Tecpr1
Organism: Rattus norvegicus (translated from human by orthology)
Identifier: Q3ZBA0
Protein name: Tectonin beta-propeller repeat-containing protein 1

Regulation collected from pathway and interaction resources:
Binding partners, no direction known: Atg12 [HINT, InnateDB; PMID 20562859, 35271311, 21575909]; Atg5 [HINT, HuRI, InnateDB, IntAct, Lit-BM-17; PMID 20562859, 21575909, 25484072, 31636955, 33961781, 32296183, 22342342]; Cct2 [SPIKE; PMID 20562859]; Cct3 [SPIKE; PMID 20562859]; Cct7 [SPIKE; PMID 20562859]; Col18a1 [SPIKE; PMID 20562859]; Mcmbp [SPIKE; PMID 20562859]; Plod3 [SPIKE; PMID 20562859]; Trappc11 [SPIKE; PMID 20562859]; Trappc12 [SPIKE; PMID 20562859]; Trappc8 [SPIKE; PMID 20562859]